Peptidoglycan biosynthesis - Microbacterium oxydans
KEGG pathway moy00550
Organism: Microbacterium oxydans (Prokaryotes > Bacteria > Actinomycetota > Microbacterium)
The steps and any description are KEGG's general ones. This genome's genes are matched to them by orthology.
Class: Metabolism > Glycan biosynthesis and metabolism

[Reactions]
UDP-N-acetyl-alpha-D-glucosamine => UDP-N-acetyl-3-(1-carboxyvinyl)-D-glucosamine. Phosphoenolpyruvate + UDP-N-acetyl-alpha-D-glucosamine <=> UDP-N-acetyl-3-(1-carboxyvinyl)-D-glucosamine + Orthophosphate (R00660, EC 2.5.1.7). Catalysed by UDP-N-acetylglucosamine 1-carboxyvinyltransferase: murAA (CVS54_02049).
UDP-N-acetyl-3-(1-carboxyvinyl)-D-glucosamine => UDP-N-acetylmuramate. UDP-N-acetylmuramate + NAD+ <=> UDP-N-acetyl-3-(1-carboxyvinyl)-D-glucosamine + NADH + H+ (R03191, EC 1.3.1.98). Catalysed by UDP-N-acetylmuramate dehydrogenase: murB (CVS54_02970).
UDP-N-acetylmuramate => UDP-N-acetylmuramoyl-L-alanine. ATP + UDP-N-acetylmuramate + L-Alanine <=> ADP + Orthophosphate + UDP-N-acetylmuramoyl-L-alanine (R03193, EC 6.3.2.8). Catalysed by UDP-N-acetylmuramate--alanine ligase: murC (CVS54_01489).
UDP-N-acetylmuramoyl-L-alanine => UDP-N-acetylmuramoyl-L-alanyl-D-glutamate. ATP + UDP-N-acetylmuramoyl-L-alanine + D-Glutamate <=> ADP + Orthophosphate + UDP-N-acetylmuramoyl-L-alanyl-D-glutamate (R02783, EC 6.3.2.9). Catalysed by UDP-N-acetylmuramoylalanine--D-glutamate ligase: murD (CVS54_01486).
UDP-N-acetylmuramoyl-L-alanyl-gamma-D-glutamyl-L-lysine + D-Alanyl-D-alanine => UDPMurNAc(oyl-L-Ala-D-gamma-Glu-L-Lys-D-Ala-D-Ala). ATP + UDP-N-acetylmuramoyl-L-alanyl-gamma-D-glutamyl-L-lysine + D-Alanyl-D-alanine <=> ADP + Orthophosphate + UDPMurNAc(oyl-L-Ala-D-gamma-Glu-L-Lys-D-Ala-D-Ala) (R04573, EC 6.3.2.10). Catalysed by UDP-N-acetylmuramoyl-tripeptide--D-alanyl-D-alanine ligase: murF (CVS54_01484).
UDPMurNAc(oyl-L-Ala-D-gamma-Glu-L-Lys-D-Ala-D-Ala) + di-trans,poly-cis-Undecaprenyl phosphate => MurAc(oyl-L-Ala-D-gamma-Glu-L-Lys-D-Ala-D-Ala)-diphospho-undecaprenol. UDPMurNAc(oyl-L-Ala-D-gamma-Glu-L-Lys-D-Ala-D-Ala) + di-trans,poly-cis-Undecaprenyl phosphate <=> UMP + MurAc(oyl-L-Ala-D-gamma-Glu-L-Lys-D-Ala-D-Ala)-diphospho-undecaprenol (R05629, EC 2.7.8.13). Catalysed by phospho-N-acetylmuramoyl-pentapeptide-transferase: mraY (CVS54_01485).
MurAc(oyl-L-Ala-D-gamma-Glu-L-Lys-D-Ala-D-Ala)-diphospho-undecaprenol => Undecaprenyl-diphospho-N-acetylmuramoyl-(N-acetylglucosamine)-L-alanyl-gamma-D-glutamyl-L-lysyl-D-alanyl-D-alanine. MurAc(oyl-L-Ala-D-gamma-Glu-L-Lys-D-Ala-D-Ala)-diphospho-undecaprenol + UDP-N-acetyl-alpha-D-glucosamine <=> Undecaprenyl-diphospho-N-acetylmuramoyl-(N-acetylglucosamine)-L-alanyl-gamma-D-glutamyl-L-lysyl-D-alanyl-D-alanine + UDP (R05662, EC 2.4.1.227). Catalysed by UDP-N-acetylglucosamine--N-acetylmuramyl-(pentapeptide) pyrophosphoryl-undecaprenol N-acetylglucosamine transferase: murG_1 (CVS54_01488).
UDP-N-acetylmuramoyl-L-alanyl-D-glutamate => UDP-N-acetylmuramoyl-L-alanyl-gamma-D-glutamyl-meso-2,6-diaminopimelate. ATP + UDP-N-acetylmuramoyl-L-alanyl-D-glutamate + meso-2,6-Diaminoheptanedioate <=> ADP + Orthophosphate + UDP-N-acetylmuramoyl-L-alanyl-gamma-D-glutamyl-meso-2,6-diaminopimelate (R02788, EC 6.3.2.13). Catalysed by UDP-N-acetylmuramoyl-L-alanyl-D-glutamate--2,6-diaminopimelate ligase: murE (CVS54_02218).
UDP-N-acetylmuramoyl-L-alanyl-gamma-D-glutamyl-meso-2,6-diaminopimelate + D-Alanyl-D-alanine => UDP-N-acetylmuramoyl-L-alanyl-D-glutamyl-6-carboxy-L-lysyl-D-alanyl-D-alanine. ATP + UDP-N-acetylmuramoyl-L-alanyl-gamma-D-glutamyl-meso-2,6-diaminopimelate + D-Alanyl-D-alanine <=> ADP + Orthophosphate + UDP-N-acetylmuramoyl-L-alanyl-D-glutamyl-6-carboxy-L-lysyl-D-alanyl-D-alanine (R04617, EC 6.3.2.10). Catalysed by UDP-N-acetylmuramoyl-tripeptide--D-alanyl-D-alanine ligase: murF.
UDP-N-acetylmuramoyl-L-alanyl-D-glutamyl-6-carboxy-L-lysyl-D-alanyl-D-alanine + di-trans,poly-cis-Undecaprenyl phosphate => Undecaprenyl-diphospho-N-acetylmuramoyl-L-alanyl-D-glutamyl-meso-2,6-diaminopimeloyl-D-alanyl-D-alanine. UDP-N-acetylmuramoyl-L-alanyl-D-glutamyl-6-carboxy-L-lysyl-D-alanyl-D-alanine + di-trans,poly-cis-Undecaprenyl phosphate <=> UMP + Undecaprenyl-diphospho-N-acetylmuramoyl-L-alanyl-D-glutamyl-meso-2,6-diaminopimeloyl-D-alanyl-D-alanine (R05630, EC 2.7.8.13). Catalysed by phospho-N-acetylmuramoyl-pentapeptide-transferase: mraY.
Undecaprenyl-diphospho-N-acetylmuramoyl-L-alanyl-D-glutamyl-meso-2,6-diaminopimeloyl-D-alanyl-D-alanine => Undecaprenyl-diphospho-N-acetylmuramoyl-(N-acetylglucosamine)-L-alanyl-D-glutamyl-meso-2,6-diaminopimeloyl-D-alanyl-D-alanine. Undecaprenyl-diphospho-N-acetylmuramoyl-L-alanyl-D-glutamyl-meso-2,6-diaminopimeloyl-D-alanyl-D-alanine + UDP-N-acetyl-alpha-D-glucosamine <=> Undecaprenyl-diphospho-N-acetylmuramoyl-(N-acetylglucosamine)-L-alanyl-D-glutamyl-meso-2,6-diaminopimeloyl-D-alanyl-D-alanine + UDP (R05032, EC 2.4.1.227). Catalysed by UDP-N-acetylglucosamine--N-acetylmuramyl-(pentapeptide) pyrophosphoryl-undecaprenol N-acetylglucosamine transferase: murG_1.
UDP-N-acetyl-3-(1-carboxyvinyl)-D-glucosamine => UDP-N-acetylmuramate. UDP-N-acetylmuramate + NADP+ <=> UDP-N-acetyl-3-(1-carboxyvinyl)-D-glucosamine + NADPH + H+ (R03192, EC 1.3.1.98). Catalysed by UDP-N-acetylmuramate dehydrogenase: murB.
D-Alanine <=> D-Alanyl-D-alanine. ATP + 2 D-Alanine <=> ADP + Orthophosphate + D-Alanyl-D-alanine (R01150, EC 6.3.2.4). Catalysed by D-alanine-D-alanine ligase: ddl (CVS54_00407), ddlA (CVS54_02046).
trans,trans-Farnesyl diphosphate => di-trans,poly-cis-Undecaprenyl diphosphate. trans,trans-Farnesyl diphosphate + 8 Isopentenyl diphosphate <=> di-trans,poly-cis-Undecaprenyl diphosphate + 8 Diphosphate (R06447, EC 2.5.1.31). Catalysed by undecaprenyl diphosphate synthase: CVS54_01664.
di-trans,poly-cis-Undecaprenyl diphosphate => di-trans,poly-cis-Undecaprenyl phosphate. di-trans,poly-cis-Undecaprenyl diphosphate + H2O <=> di-trans,poly-cis-Undecaprenyl phosphate + Orthophosphate (R05627, EC 3.6.1.27). Catalysed by undecaprenyl-diphosphatase: uppP (CVS54_01922).

[Other genes on the map]
rodA (CVS54_00031): putative FtsW-like protein [K03588; EC 2.4.99.28]
ftsW (CVS54_01487): putative peptidoglycan glycosyltransferase FtsW [K03588; EC 2.4.99.28]
pbpB (CVS54_01483): Penicillin-binding protein PbpB [K03587; EC 3.4.16.4]
pbpA (CVS54_00030): Penicillin-binding protein [K05364]
dacF (CVS54_00469): D-alanyl-D-alanine carboxypeptidase DacF [K07258; EC 3.4.16.4]
CVS54_03371: hypothetical protein [K07258; EC 3.4.16.4]
estB_3 (CVS54_03420): Esterase EstB [K21469; EC 3.4.16.4]
ddpX (CVS54_00405): D-alanyl-D-alanine dipeptidase [K07260; EC 3.4.17.14]
yodJ (CVS54_00584): Putative carboxypeptidase YodJ [K07260; EC 3.4.17.14]
